L-leucine biosynthesis in Minicystis rosea
Subsystem of Minicystis-rosea (paromita98/RECONSTRUCTION-OF-GENOME-SCALE-METABOLIC-MODEL), a genome-scale metabolic model of Minicystis rosea. It holds 6 reactions and 1 gene.

1. (2R,3S)-3-methylmalate:NAD+ oxidoreductase, EC 1.1.1.85
   NAD + D-erythro-3-Methylmalate → CO2 + NADH + 2-Oxobutyrate  (cytosol)
   Genes: NZ_CP016211_1_10545738_10544680
   KEGG R00994; MetaNetX MNXR106779

2. L-Leucine:2-oxoglutarate aminotransferase, EC 2.6.1.42
   2-Oxoglutarate + L-Leucine ⇌ L-Glutamate + 4MOP  (cytosol)
   KEGG R01090; MetaNetX MNXR96229

3. L-Valine:2-oxoglutarate aminotransferase, EC 2.6.1.42
   2-Oxoglutarate + L-Valine ⇌ L-Glutamate + 3-Methyl-2-oxobutanoate  (cytosol)
   KEGG R01214; MetaNetX MNXR96230

4. L-Isoleucine:2-oxoglutarate aminotransferase, EC 2.6.1.42
   2-Oxoglutarate + L-Isoleucine ⇌ L-Glutamate + 3MOP  (cytosol)
   KEGG R02199; MetaNetX MNXR96228

5. 3-Isopropylmalate:NAD+ oxidoreductase, EC 1.1.1.85
   NAD + 3-Isopropylmalate ⇌ H+ + NADH + 2-isopropyl-3-oxosuccinate  (cytosol)
   Genes: NZ_CP016211_1_10545738_10544680
   KEGG R04426; MetaNetX MNXR100878

6. 3-isopropylmalate dehydrogenase, EC 1.1.1.85
   NAD + 3-Isopropylmalate → CO2 + NADH + 4MOP  (cytosol)
   Genes: NZ_CP016211_1_10545738_10544680
   KEGG R10052; MetaNetX MNXR113436